Type II secretion/Type IV pili in Terricaulis silvestris 0127 4

Genome GCF_009792355.1 (Alphaproteobacteria); 1 of 27 orthologous groups present.

- PilF, Type IV pilus assembly pilotin PilF, contains TPR repeats (COG3063): DSM104635_RS02270 (WP_158764642.1, 572 aa), DSM104635_RS06645 (WP_158765455.1, 215 aa), DSM104635_RS09310 (WP_158765934.1, 601 aa), DSM104635_RS13120 (WP_158766634.1, 556 aa)
Not found in this genome: EpsS (COG6003), FimT (COG4970), GspC (COG3031), GspD (COG1450), GspE (COG2804), GspF (COG1459), GspL (COG4972), GspM (COG3166), GspN (COG6001), GspO (COG1989), GspO (COG2165), GspS (COG6002), ComE (COG4796), PulJ (COG4795), PilO (COG3167), FimV (COG3170), PilA (COG4969), PilE (COG4968), PilJ (COG6004), PilT (COG2805), PilV (COG4967), PilW (COG4966), PilX (COG4726), PilY1 (COG3419), PilX2 (COG6006), PilY2 (COG6005)
